Organism: Flavobacterium defluvii. Proteins placed by automatic annotation (unreviewed entries).

Sub-pathway: UDP from UMP (UMPK route)
Step 1 of 1: UMP kinase (EC 2.7.4.22). Genes: pyrH (SAMN05443663_103468, A0A1M5LUR4)
  UMP + ATP = UDP + ADP [RHEA:24400]

Sub-pathway: CTP from UDP
Step 2 of 2: CTP synthase (glutamine hydrolyzing) (EC 6.3.4.2). Genes: pyrG (SAMN05443663_1024, A0A1M5HDU0)
  UTP + L-glutamine + ATP + H2O = CTP + L-glutamate + ADP + phosphate + 2 H(+) [RHEA:26426]
  UTP + NH4(+) + ATP = CTP + ADP + phosphate + 2 H(+) [RHEA:16597]
  L-glutamine + H2O = L-glutamate + NH4(+) [RHEA:15889]

Pathway: CTP biosynthesis via de novo pathway (pyrimidine metabolism) in Flavobacterium defluvii.
